# Pyruvate metabolism - Xanthobacter versatilis
KEGG pathway xau00620
Organism: Xanthobacter versatilis (Prokaryotes > Bacteria > Alphaproteobacteria > Xanthobacter)
Projected from a reference pathway through KEGG orthologs, so not all of it need apply to this organism.
Class: Metabolism > Carbohydrate metabolism

Pyruvate oxidation, pyruvate => acetyl-CoA (module M00307, complete in this genome)
Step 1: Pyruvate + Thiamin diphosphate => 2-(alpha-Hydroxyethyl)thiamine diphosphate. Pyruvate + Thiamin diphosphate <=> 2-(alpha-Hydroxyethyl)thiamine diphosphate + CO2 (R00014, EC 1.2.4.1). Catalysed by pyruvate dehydrogenase E1 component subunit alpha: Xaut_3888; pyruvate dehydrogenase E1 component subunit beta: Xaut_3890; pyruvate dehydrogenase E1 component: Xaut_0214.
Step 2: 2-(alpha-Hydroxyethyl)thiamine diphosphate + Enzyme N6-(lipoyl)lysine <=> [Dihydrolipoyllysine-residue acetyltransferase] S-acetyldihydrolipoyllysine + Thiamin diphosphate (R03270, EC 1.2.4.1). Catalysed by pyruvate dehydrogenase E1 component subunit alpha: Xaut_3888; pyruvate dehydrogenase E1 component subunit beta: Xaut_3890; pyruvate dehydrogenase E1 component: Xaut_0214.
Step 3: [Dihydrolipoyllysine-residue acetyltransferase] S-acetyldihydrolipoyllysine <=> Acetyl-CoA + Enzyme N6-(dihydrolipoyl)lysine. Acetyl-CoA + Enzyme N6-(dihydrolipoyl)lysine <=> CoA + [Dihydrolipoyllysine-residue acetyltransferase] S-acetyldihydrolipoyllysine (R02569, EC 2.3.1.12). Catalysed by pyruvate dehydrogenase E2 component (dihydrolipoyllysine-residue acetyltransferase): Xaut_3891, Xaut_4043.
Alternative to steps 1-3: Pyruvate => Acetyl-CoA. Pyruvate + CoA + NAD+ <=> Acetyl-CoA + CO2 + NADH + H+ (R00209, EC 1.2.1.104). Catalysed by pyruvate dehydrogenase E1 component subunit alpha: Xaut_3888; pyruvate dehydrogenase E1 component subunit beta: Xaut_3890; pyruvate dehydrogenase E1 component: Xaut_0214; dihydrolipoyl dehydrogenase: Xaut_0159, Xaut_3894; pyruvate dehydrogenase E2 component (dihydrolipoyllysine-residue acetyltransferase): Xaut_3891, Xaut_4043.
Step 4: Enzyme N6-(dihydrolipoyl)lysine <=> Enzyme N6-(lipoyl)lysine. Enzyme N6-(dihydrolipoyl)lysine + NAD+ <=> Enzyme N6-(lipoyl)lysine + NADH + H+ (R07618, EC 1.8.1.4). Catalysed by dihydrolipoyl dehydrogenase: Xaut_0159, Xaut_3894.

Phosphate acetyltransferase-acetate kinase pathway, acetyl-CoA => acetate (module M00579, complete in this genome)
Step 1: Acetyl-CoA <=> Acetyl phosphate. Acetyl-CoA + Orthophosphate <=> CoA + Acetyl phosphate (R00230, EC 2.3.1.8). Catalysed by phosphate acetyltransferase: Xaut_3251.
Step 2: Acetyl phosphate <=> Acetate. ATP + Acetate <=> ADP + Acetyl phosphate (R00315, EC 2.7.2.1). Catalysed by acetate kinase: Xaut_3252.

CAM (Crassulacean acid metabolism), dark (module M00168, complete in this genome)
Step 1: Phosphoenolpyruvate + CO2 => Oxaloacetate. Orthophosphate + Oxaloacetate <=> H2O + Phosphoenolpyruvate + CO2 (R00345, EC 4.1.1.31). Catalysed by phosphoenolpyruvate carboxylase: Xaut_0318.
Step 2: Oxaloacetate <=> (S)-Malate. (S)-Malate + NAD+ <=> Oxaloacetate + NADH + H+ (R00342, EC 1.1.1.37). Catalysed by malate dehydrogenase: Xaut_0153, Xaut_0258, Xaut_1673, Xaut_2669.

CAM (Crassulacean acid metabolism), light (module M00169, complete in this genome)
Step 1: (S)-Malate <=> Pyruvate + CO2. (S)-Malate + NADP+ <=> Pyruvate + CO2 + NADPH + H+ (R00216, EC 1.1.1.40). Catalysed by malate dehydrogenase (oxaloacetate-decarboxylating)(NADP+): Xaut_3143, Xaut_3937.
Step 2: Pyruvate <=> Phosphoenolpyruvate. ATP + Pyruvate + Orthophosphate <=> AMP + Phosphoenolpyruvate + Diphosphate (R00206, EC 2.7.9.1). Catalysed by pyruvate, orthophosphate dikinase: Xaut_0494, Xaut_4304.

Further reactions
Phosphoenolpyruvate => Pyruvate. ATP + Pyruvate <=> ADP + Phosphoenolpyruvate (R00200, EC 2.7.1.40). Catalysed by pyruvate kinase: Xaut_2370.
Acetyl phosphate => Acetate. Acetyl phosphate + H2O <=> Acetate + Orthophosphate (R00317, EC 3.6.1.7). Catalysed by acylphosphatase: Xaut_3795.
Acetate <=> Acetyl adenylate. ATP + Acetate <=> Diphosphate + Acetyl adenylate (R00316, EC 6.2.1.1). Catalysed by acetyl-CoA synthetase: Xaut_1479, Xaut_1859, Xaut_2096, Xaut_3527.
Acetyl adenylate <=> Acetyl-CoA. Acetyl adenylate + CoA <=> AMP + Acetyl-CoA (R00236, EC 6.2.1.1). Catalysed by acetyl-CoA synthetase: Xaut_1479, Xaut_1859, Xaut_2096, Xaut_3527.
Acetyl-CoA => Acetoacetyl-CoA. 2 Acetyl-CoA <=> CoA + Acetoacetyl-CoA (R00238, EC 2.3.1.9). Catalysed by acetyl-CoA C-acetyltransferase: Xaut_1335, Xaut_1384, Xaut_2007, Xaut_3108, Xaut_4665.
Acetyl-CoA => (R)-2-Hydroxybutane-1,2,4-tricarboxylate. Acetyl-CoA + H2O + 2-Oxoglutarate <=> (R)-2-Hydroxybutane-1,2,4-tricarboxylate + CoA (R00271, EC 2.3.3.14). Catalysed by homocitrate synthase NifV: Xaut_0150.
Acetyl-CoA => (S)-Malate. (S)-Malate + CoA <=> Acetyl-CoA + H2O + Glyoxylate (R00472, EC 2.3.3.9). Catalysed by malate synthase: Xaut_4252.
Acetate <=> Acetyl-CoA. Succinyl-CoA + Acetate <=> Acetyl-CoA + Succinate (R10343, EC 2.8.3.18). Catalysed by succinyl-CoA:acetate CoA-transferase: Xaut_1730.
Acetyl-CoA => Malonyl-CoA. ATP + Acetyl-CoA + HCO3- <=> ADP + Orthophosphate + Malonyl-CoA (R00742, EC 6.4.1.2). Catalysed by acetyl-CoA carboxylase, biotin carboxylase subunit: Xaut_3502; acetyl-CoA carboxylase carboxyl transferase subunit alpha: Xaut_0509; acetyl-CoA carboxylase carboxyl transferase subunit beta: Xaut_1696; acetyl-CoA carboxylase biotin carboxyl carrier protein: Xaut_3501.
Acetyl-CoA => alpha-Isopropylmalate. alpha-Isopropylmalate + CoA <=> Acetyl-CoA + 3-Methyl-2-oxobutanoic acid + H2O (R01213, EC 2.3.3.13). Catalysed by 2-isopropylmalate synthase: Xaut_1329, Xaut_4715.
(R)-Lactate => Pyruvate. (R)-Lactate + 2 Ferricytochrome c <=> Pyruvate + 2 Ferrocytochrome c + 2 H+ (R00197, EC 1.1.2.4). Catalysed by D-lactate dehydrogenase (cytochrome): Xaut_1422.
Oxaloacetate <=> Phosphoenolpyruvate. ATP + Oxaloacetate <=> ADP + Phosphoenolpyruvate + CO2 (R00341, EC 4.1.1.49). Catalysed by phosphoenolpyruvate carboxykinase (ATP): Xaut_2843.
Phosphoenolpyruvate => Pyruvate. Nucleoside triphosphate + Pyruvate <=> NDP + Phosphoenolpyruvate (R02320, EC 2.7.1.40). Catalysed by pyruvate kinase: Xaut_2370.
(S)-Malate <=> Fumarate. (S)-Malate <=> Fumarate + H2O (R01082, EC 4.2.1.2). Catalysed by fumarate hydratase, class I: Xaut_1360; fumarate hydratase, class II: Xaut_1667.
(S)-Lactate => Pyruvate. (S)-Lactate + 2 Ferricytochrome c <=> Pyruvate + 2 Ferrocytochrome c + 2 H+ (R00196, EC 1.1.2.3). Catalysed by L-lactate dehydrogenase (cytochrome): Xaut_3929.
Acetaldehyde <=> Acetyl-CoA. Acetaldehyde + CoA + NAD+ <=> Acetyl-CoA + NADH + H+ (R00228, EC 1.2.1.10). Catalysed by acetaldehyde dehydrogenase: Xaut_0937.
Acetaldehyde <=> Acetate. Acetaldehyde + NAD+ + H2O <=> Acetate + NADH + H+ (R00710, EC 1.2.1.3). Catalysed by aldehyde dehydrogenase (NAD+): Xaut_1357; alcohol / (R,R)-butanediol / aldehyde dehydrogenase: Xaut_0669.
Acetaldehyde <=> Acetate. Acetaldehyde + NADP+ + H2O <=> Acetate + NADPH + H+ (R00711, EC 1.2.1.-). Catalysed by aldehyde dehydrogenase: Xaut_0366.
Ethanol <=> Acetaldehyde. Ethanol + NAD+ <=> Acetaldehyde + NADH + H+ (R00754, EC 1.1.1.1). Catalysed by alcohol dehydrogenase, propanol-preferring: Xaut_2010; alcohol / (R,R)-butanediol / aldehyde dehydrogenase: Xaut_0669.
(R)-S-Lactoylglutathione => (R)-Lactate. (R)-S-Lactoylglutathione + H2O <=> Glutathione + (R)-Lactate (R01736, EC 3.1.2.6). Catalysed by hydroxyacylglutathione hydrolase: Xaut_1755, Xaut_2019.
(R)-Lactaldehyde <=> Methylglyoxal. (R)-Lactaldehyde + NAD+ <=> Methylglyoxal + NADH + H+ (R02527, EC 1.1.1.79). Catalysed by glyoxylate/hydroxypyruvate reductase: Xaut_2571.
(R)-S-Lactoylglutathione <=> Methylglyoxal. (R)-S-Lactoylglutathione <=> Glutathione + Methylglyoxal (R02530, EC 4.4.1.5). Catalysed by lactoylglutathione lyase: Xaut_4172.

Modules complete in this genome
Phosphate acetyltransferase-acetate kinase pathway, acetyl-CoA => acetate (M00579)
CAM (Crassulacean acid metabolism), dark (M00168)
Pyruvate oxidation, pyruvate => acetyl-CoA (M00307)
CAM (Crassulacean acid metabolism), light (M00169)
